MapMan bin: Cell wall organisation > hemicellulose > heteromannan > biosynthesis > mannan synthase activities > mannan synthase (CSLA)
Species: Pisum sativum
Database: MapMan bin assignment (PLAZA 5.0)
Identifier: 21.2.3.1.1.1
Parent bin: Cell wall organisation > hemicellulose > heteromannan > biosynthesis > mannan synthase activities

Genes assigned to this bin (5):
- Psat3g036040
- Psat3g042600
- Psat6g080600
- Psat6g176360
- Psat7g143360
